PH01001834G0370 targets
Phyllostachys heterocycla, PlantRegMap

Method: promoter motif matches that lie in conserved elements or pass the FunTFBS conservation filter

Targets with a functional binding site (FunTFBS) (24):
PH01000043G1890, PH01000044G1050, PH01000145G0870, PH01000198G0290, PH01000203G1150, PH01000262G1400, PH01000264G1040, PH01000427G0550, PH01000545G0710, PH01000571G0200, PH01000863G0580, PH01000914G0240, PH01001026G0620, PH01001161G0290, PH01001210G0240, PH01001245G0180, PH01001274G0560, PH01001619G0270, PH01001817G0260, PH01002299G0250, PH01003903G0070, PH01004061G0060, PH01004184G0060, PH01004503G0030

Targets with a motif in a conserved element (23):
PH01000669G0010, PH01001522G0190, PH01000806G0400, PH01002176G0130, PH01000844G0600, PH01000481G0760, PH01000055G1770, PH01005850G0060, PH01005970G0060, PH01002560G0030, PH01000535G0750, PH01001731G0020, PH01001241G0050, PH01002331G0280, PH01000118G1510, PH01000126G1470, PH01000224G0970, PH01001137G0480, PH01003109G0220, PH01001821G0100, PH01000491G0810, PH01002653G0150, PH01000293G0560
